L-serine biosynthesis in Alpinimonas psychrophila

Class: Amino-acid biosynthesis. Proteins placed by automatic annotation (unreviewed entries).

Sub-pathway: L-serine from 3-phospho-D-glycerate
Step 1 of 3: phosphoglycerate dehydrogenase (EC 1.1.1.95); 2-oxoglutarate reductase (EC 1.1.1.399). Genes: FB555_001101 (A0A7W3JTK2)
  (2R)-3-phosphoglycerate + NAD(+) = 3-phosphooxypyruvate + NADH + H(+) [RHEA:12641]
  (R)-2-hydroxyglutarate + NAD(+) = 2-oxoglutarate + NADH + H(+) [RHEA:49612]
Step 2 of 3: phosphoserine transaminase (EC 2.6.1.52). Genes: FB555_000067 (A0A7W3JRQ7)
  O-phospho-L-serine + 2-oxoglutarate = 3-phosphooxypyruvate + L-glutamate [RHEA:14329]
  4-(phosphooxy)-L-threonine + 2-oxoglutarate = (R)-3-hydroxy-2-oxo-4-phosphooxybutanoate + L-glutamate [RHEA:16573]
Step 3 of 3: phosphoserine phosphatase (EC 3.1.3.3). Genes: FB555_000517 (A0A7W3JSL5)
  O-phospho-D-serine + H2O = D-serine + phosphate [RHEA:24873]
  O-phospho-L-serine + H2O = L-serine + phosphate [RHEA:21208]
